L-homocysteine biosynthesis in Trematosphaeria pertusa

Class: Amino-acid biosynthesis. Proteins placed by automatic annotation (unreviewed entries).

Sub-pathway: L-homocysteine from S-adenosyl-L-homocysteine
Step 1 of 1: adenosylhomocysteinase (EC 3.13.2.1). Genes: BU26DRAFT_536339 (A0A6A6J1A6)
  S-adenosyl-L-homocysteine + H2O = L-homocysteine + adenosine [RHEA:21708]
